# Arginine and proline metabolism - Thermovirga lienii
KEGG pathway tli00330
Organism: Thermovirga lienii (Prokaryotes > Bacteria > Synergistota > Thermovirga)
Genes are placed on KEGG's reference pathway by orthology. The organism may not use every step.
Class: Metabolism > Amino acid metabolism

Polyamine biosynthesis, arginine => agmatine => putrescine => spermidine (module M00133, complete in this genome):
1. L-Arginine => Agmatine. L-Arginine <=> Agmatine + CO2 (R00566, EC 4.1.1.19). Catalysed by arginine decarboxylase: Tlie_1046.
2. Agmatine => Putrescine. Agmatine + H2O <=> Putrescine + Urea (R01157, EC 3.5.3.11). Catalysed by agmatinase: Tlie_1044.
3. New starting compound: S-Adenosyl-L-methionine => S-Adenosylmethioninamine. S-Adenosyl-L-methionine + H+ <=> S-Adenosylmethioninamine + CO2 (R00178, EC 4.1.1.50). Catalysed by S-adenosylmethionine decarboxylase: Tlie_1384, Tlie_1043.
4. S-Adenosylmethioninamine + Putrescine => Spermidine. S-Adenosylmethioninamine + Putrescine <=> 5'-Methylthioadenosine + Spermidine (R01920, EC 2.5.1.16). Catalysed by spermidine synthase: Tlie_1045.

Proline metabolism (module M00972, partly present):
1. L-Ornithine <=> L-Glutamate 5-semialdehyde. L-Ornithine + 2-Oxoglutarate <=> L-Glutamate 5-semialdehyde + L-Glutamate (R00667, EC 2.6.1.13). Catalysed by ornithine--oxo-acid transaminase: Tlie_1910.
2. L-Glutamate 5-semialdehyde <=> (S)-1-Pyrroline-5-carboxylate. L-Glutamate 5-semialdehyde <=> (S)-1-Pyrroline-5-carboxylate + H2O (R03314). Non-enzymatic.
3. (S)-1-Pyrroline-5-carboxylate <=> L-Proline. L-Proline + NAD+ <=> (S)-1-Pyrroline-5-carboxylate + NADH + H+ (R01248, EC 1.5.1.2). Catalysed by pyrroline-5-carboxylate reductase: Tlie_1454. Alternatively: L-Proline + NADP+ <=> (S)-1-Pyrroline-5-carboxylate + NADPH + H+ (R01251, EC 1.5.1.2). Catalysed by pyrroline-5-carboxylate reductase: Tlie_1454.
4. L-Proline => (S)-1-Pyrroline-5-carboxylate. Reaction R01253. No gene is listed for this step.

Further reactions:
* L-Glutamate 5-semialdehyde => L-Glutamate. L-Glutamate 5-semialdehyde + NADP+ + H2O <=> L-Glutamate + NADPH + H+ (R13148, EC 1.2.1.88). Catalysed by 1-pyrroline-5-carboxylate dehydrogenase: Tlie_1889.
* 5-Guanidino-2-oxopentanoate => 4-Guanidinobutanal. 5-Guanidino-2-oxopentanoate <=> 4-Guanidinobutanal + CO2 (R03178, EC 4.1.1.75). Catalysed by 5-guanidino-2-oxopentanoate decarboxylase: Tlie_1792.
* L-Glutamate 5-semialdehyde => L-Glutamate. L-Glutamate 5-semialdehyde + NAD+ + H2O <=> L-Glutamate + NADH + H+ (R00245, EC 1.2.1.88). Catalysed by 1-pyrroline-5-carboxylate dehydrogenase: Tlie_1889.
* (S)-1-Pyrroline-5-carboxylate => L-Glutamate. (S)-1-Pyrroline-5-carboxylate + NAD+ + 2 H2O <=> L-Glutamate + NADH + H+ (R00707, EC 1.2.1.88). Catalysed by 1-pyrroline-5-carboxylate dehydrogenase: Tlie_1889.
* L-1-Pyrroline-3-hydroxy-5-carboxylate => Hydroxyproline. Hydroxyproline + NAD+ <=> L-1-Pyrroline-3-hydroxy-5-carboxylate + NADH + H+ (R03291, EC 1.5.1.2). Catalysed by pyrroline-5-carboxylate reductase: Tlie_1454.
* Hydroxyproline => (S)-1-Pyrroline-5-carboxylate. Hydroxyproline <=> (S)-1-Pyrroline-5-carboxylate + H2O (R11819, EC 4.2.1.172). Catalysed by trans-4-hydroxy-L-proline dehydratase: Tlie_1574.
* L-1-Pyrroline-3-hydroxy-5-carboxylate => Hydroxyproline. Hydroxyproline + NADP+ <=> L-1-Pyrroline-3-hydroxy-5-carboxylate + NADPH + H+ (R03293, EC 1.5.1.2). Catalysed by pyrroline-5-carboxylate reductase: Tlie_1454.
* L-4-Hydroxyglutamate semialdehyde => L-erythro-4-Hydroxyglutamate. L-erythro-4-Hydroxyglutamate + NADH + H+ <=> L-4-Hydroxyglutamate semialdehyde + NAD+ + H2O (R05051, EC 1.2.1.88). Catalysed by 1-pyrroline-5-carboxylate dehydrogenase: Tlie_1889.
* L-erythro-4-Hydroxyglutamate => (4R)-4-Hydroxy-2-oxoglutarate. L-erythro-4-Hydroxyglutamate + 2-Oxoglutarate <=> (4R)-4-Hydroxy-2-oxoglutarate + L-Glutamate (R05052, EC 2.6.1.1). Catalysed by aspartate aminotransferase: Tlie_1179, Tlie_1476.
* (4R)-4-Hydroxy-2-oxoglutarate => Glyoxylate + Pyruvate. (4R)-4-Hydroxy-2-oxoglutarate <=> Pyruvate + Glyoxylate (R00471, EC 4.1.3.16). Catalysed by 4-hydroxy-2-oxoglutarate aldolase: Tlie_1310.
* L-1-Pyrroline-3-hydroxy-5-carboxylate => L-erythro-4-Hydroxyglutamate. L-1-Pyrroline-3-hydroxy-5-carboxylate + NAD+ + 2 H2O <=> L-erythro-4-Hydroxyglutamate + NADH + H+ (R04444, EC 1.2.1.88). Catalysed by 1-pyrroline-5-carboxylate dehydrogenase: Tlie_1889.
* L-1-Pyrroline-3-hydroxy-5-carboxylate => L-erythro-4-Hydroxyglutamate. L-1-Pyrroline-3-hydroxy-5-carboxylate + NADP+ + 2 H2O <=> L-erythro-4-Hydroxyglutamate + NADPH + H+ (R04445, EC 1.2.1.88). Catalysed by 1-pyrroline-5-carboxylate dehydrogenase: Tlie_1889.
* L-Proline <=> D-Proline (R01255, EC 5.1.1.4). Catalysed by proline racemase: Tlie_1583.

Modules complete in this genome:
* Polyamine biosynthesis, arginine => agmatine => putrescine => spermidine (M00133)
